Lipoprotein biosynthesis (diacylglyceryl transfer) in Aurantiacibacter luteus

Class: Protein modification. Proteins placed by automatic annotation (unreviewed entries).

Member: phosphatidylglycerol--prolipoprotein diacylglyceryl transferase (EC 2.5.1.145). Genes: lgt (AAW00_07780, A0A0G9MTV4)
  L-cysteinyl-[prolipoprotein] + a 1,2-diacyl-sn-glycero-3-phospho-(1'-sn-glycerol) = an S-1,2-diacyl-sn-glyceryl-L-cysteinyl-[prolipoprotein] + sn-glycerol 1-phosphate + H(+) [RHEA:56712]
